L-histidine biosynthesis in Martinezella miluonensis

Class: Amino-acid biosynthesis. Proteins placed by automatic annotation (unreviewed entries).

Sub-pathway: L-histidine from 5-phospho-alpha-D-ribose 1-diphosphate
Step 1 of 9: ATP phosphoribosyltransferase (EC 2.4.2.17). Genes: GA0061102_10785 (A0A1C3XC56)
  1-(5-phospho-beta-D-ribosyl)-ATP + diphosphate = 5-phospho-alpha-D-ribose 1-diphosphate + ATP [RHEA:18473]
Step 2 of 9: phosphoribosyl-ATP diphosphatase (EC 3.6.1.31). Genes: hisE (GA0061102_1008151, A0A1C3V4S7)
  1-(5-phospho-beta-D-ribosyl)-ATP + H2O = 1-(5-phospho-beta-D-ribosyl)-5'-AMP + diphosphate + H(+) [RHEA:22828]
Step 3 of 9: phosphoribosyl-AMP cyclohydrolase (EC 3.5.4.19); phosphoribosyl-ATP diphosphatase (EC 3.6.1.31). Genes: hisI (GA0061102_103576, A0A1C3WPL5)
  1-(5-phospho-beta-D-ribosyl)-5'-AMP + H2O = 1-(5-phospho-beta-D-ribosyl)-5-[(5-phospho-beta-D-ribosylamino)methylideneamino]imidazole-4-carboxamide [RHEA:20049]
  1-(5-phospho-beta-D-ribosyl)-ATP + H2O = 1-(5-phospho-beta-D-ribosyl)-5'-AMP + diphosphate + H(+) [RHEA:22828]
Step 4 of 9: 1-(5-phosphoribosyl)-5-[(5-phosphoribosylamino)methylideneamino]imidazole-4-carboxamide isomerase (EC 5.3.1.16). Genes: hisA (GA0061102_1008153, A0A1C3V4E5)
  1-(5-phospho-beta-D-ribosyl)-5-[(5-phospho-beta-D-ribosylamino)methylideneamino]imidazole-4-carboxamide = 5-[(5-phospho-1-deoxy-D-ribulos-1-ylimino)methylamino]-1-(5-phospho-beta-D-ribosyl)imidazole-4-carboxamide [RHEA:15469]
Step 5 of 9: imidazole glycerol-phosphate synthase (EC 4.3.2.10). Genes: hisF (GA0061102_1008152, A0A1C3V4G6)
  5-[(5-phospho-1-deoxy-D-ribulos-1-ylimino)methylamino]-1-(5-phospho-beta-D-ribosyl)imidazole-4-carboxamide + L-glutamine = D-erythro-1-(imidazol-4-yl)glycerol 3-phosphate + 5-amino-1-(5-phospho-beta-D-ribosyl)imidazole-4-carboxamide + L-glutamate + H(+) [RHEA:24793]
Step 5 of 9: imidazole glycerol-phosphate synthase (EC 4.3.2.10); glutaminase (EC 3.5.1.2). Genes: hisH (GA0061102_1008154, A0A1C3V4D7)
  5-[(5-phospho-1-deoxy-D-ribulos-1-ylimino)methylamino]-1-(5-phospho-beta-D-ribosyl)imidazole-4-carboxamide + L-glutamine = D-erythro-1-(imidazol-4-yl)glycerol 3-phosphate + 5-amino-1-(5-phospho-beta-D-ribosyl)imidazole-4-carboxamide + L-glutamate + H(+) [RHEA:24793]
  L-glutamine + H2O = L-glutamate + NH4(+) [RHEA:15889]
Step 6 of 9: imidazoleglycerol-phosphate dehydratase (EC 4.2.1.19). Genes: hisB (GA0061102_1008156, A0A1C3V4J3)
  D-erythro-1-(imidazol-4-yl)glycerol 3-phosphate = 3-(imidazol-4-yl)-2-oxopropyl phosphate + H2O [RHEA:11040]
Step 7 of 9: histidinol-phosphate transaminase (EC 2.6.1.9). Genes: hisC (GA0061102_103444, A0A1C3WNJ8), hisC (GA0061102_103766, A0A1C3WRS2)
  L-histidinol phosphate + 2-oxoglutarate = 3-(imidazol-4-yl)-2-oxopropyl phosphate + L-glutamate [RHEA:23744]
Step 8 of 9: histidinol-phosphatase (EC 3.1.3.15). Genes: GA0061102_10176 (A0A1C3VS50)
  L-histidinol phosphate + H2O = L-histidinol + phosphate [RHEA:14465]
Step 9 of 9: histidinol dehydrogenase (EC 1.1.1.23). Genes: hisD (GA0061102_102649, A0A1C3WC32)
  L-histidinol + 2 NAD(+) + H2O = L-histidine + 2 NADH + 3 H(+) [RHEA:20641]

Not placed at a step:
Other members. Genes: hisZ (GA0061102_10786, A0A1C3XBZ7)
